Pathway: TNF signaling pathway - Neogale vison (American mink)
KEGG pathway nvs04668
Organism: Neogale vison (American mink) (Eukaryotes > Animals > Mammals > Carnivora)
Projected from a reference pathway through KEGG orthologs, so not all of it need apply to this organism.
Class: Environmental Information Processing > Signal transduction

Interactions and regulation (reference wiring, genes placed by orthology):
TNF activates TNFRSF1A.
TNFRSF1A activates TRADD.
TNFRSF1A dissociates from BAG4.
TRAF2/TRAF5 activates MAP3K7, MAP3K14 and BIRC2/122912258 [BIRC2_3].
BIRC2/122912258 [BIRC2_3] ubiquitinates RIPK1.
RIPK1 activates IKBKG.
MAP3K7 phosphorylates MAP2K4/MAP2K7, MAP2K3/MAP2K6 and IKBKB.
MAP2K3/MAP2K6 phosphorylates MAPK12 group (MAPK12, MAPK11, MAPK13, MAPK14).
MAPK12 group activates CEBPB.
MAPK12 group acts indirectly on RPS6KA5/RPS6KA4.
RPS6KA5/RPS6KA4 activates CREB1 group (CREB1, CREB3L2, CREB3L3, CREB3L1, CREB3, CREB3L4, ATF2, ATF4, CREB5, ATF6B).
MAP2K4/MAP2K7 phosphorylates MAPK10/MAPK8/MAPK9.
MAPK10/MAPK8/MAPK9 acts indirectly on JUN/FOS.
MAPK10/MAPK8/MAPK9 activates ITCH by phosphorylation.
ITCH inhibits CFLAR.
CFLAR inhibits CASP8/CASP10.
CASP8/CASP10 activates CASP7 and CASP3.
IKBKB phosphorylates NFKBIA.
NFKBIA dissociates from RELA/NFKB1.
RELA/NFKB1 induces expression of CFLAR.
MAP3K14 phosphorylates CHUK.
MAP3K5 activates MAP2K4/MAP2K7.
MAP3K8 activates MAP2K4/MAP2K7.
MAP3K8 phosphorylates MAP2K1.
MAP2K1 phosphorylates MAPK3/MAPK1.
MAPK3/MAPK1 acts indirectly on RPS6KA5/RPS6KA4.
RIPK1 binds RIPK3.
RIPK1 activates FADD by phosphorylation.
FADD activates CASP8/CASP10.
PGAM5 activates DNM1L by dephosphorylation.
TNF/LTA activates TNFRSF1B.
TNFRSF1B activates TRAF2 and DAB2IP.
TNFRSF1B indirectly activates IRF1.
TRAF2 activates PIK3CD group (PIK3CD, PIK3CA, PIK3CB, PIK3R3, PIK3R2, PIK3R1), MAP3K14 and BIRC2/122912258 [BIRC2_3].
MAP3K14 phosphorylates IKBKG/IKBKB/CHUK.
IKBKG/IKBKB/CHUK phosphorylates NFKBIA.
PIK3CD group acts indirectly on AKT1/AKT2/AKT3 (phosphorylation).
BIRC2/122912258 [BIRC2_3] activates RIPK1.
RIPK1 activates MAP2K3.
MAP2K3 phosphorylates MAPK12 group.
DAB2IP acts indirectly on MAPK10/MAPK8/MAPK9.
MAPK10/MAPK8/MAPK9 phosphorylates JUN.
IRF1 induces expression of IFNB1.

Genes:
PIK3CD (122899425): phosphatidylinositol 4,5-bisphosphate 3-kinase catalytic subunit delta isoform isoform X1 [K00922; EC 2.7.1.153]
PIK3CA (122908712): phosphatidylinositol 4,5-bisphosphate 3-kinase catalytic subunit alpha isoform [K00922; EC 2.7.1.153]
PIK3CB (122908899): phosphatidylinositol 4,5-bisphosphate 3-kinase catalytic subunit beta isoform [K00922; EC 2.7.1.153]
122913960: stromelysin-1 [K01394; EC 3.4.24.17]
MMP9 (122916017): matrix metalloproteinase-9 [K01403; EC 3.4.24.35]
CASP3 (122889990): caspase-3 [K02187; EC 3.4.22.56]
FADD (122913265): FAS-associated death domain protein isoform X1 [K02373]
NFKB1 (122889330): nuclear factor NF-kappa-B p105 subunit isoform X1 [K02580]
PIK3R3 (122899916): phosphatidylinositol 3-kinase regulatory subunit gamma [K02649]
PIK3R2 (122909588): phosphatidylinositol 3-kinase regulatory subunit beta [K02649]
PIK3R1 (122918946): phosphatidylinositol 3-kinase regulatory subunit alpha isoform X1 [K02649]
RIPK1 (122912358): receptor-interacting serine/threonine-protein kinase 1 [K02861; EC 2.7.11.1]
TNF (122899945): tumor necrosis factor isoform X1 [K03156]
TNFRSF1A (122892505): tumor necrosis factor receptor superfamily member 1A [K03158]
TRADD (122911363): tumor necrosis factor receptor type 1-associated DEATH domain protein [K03171]
TRAF1 (122917303): TNF receptor-associated factor 1 [K03172]
TRAF2 (122917083): TNF receptor-associated factor 2 isoform X1 [K03173; EC 2.3.2.27]
TRAF3 (122894215): TNF receptor-associated factor 3 isoform X1 [K03174]
MAP2K1 (122892965): dual specificity mitogen-activated protein kinase kinase 1 [K04368; EC 2.7.12.2]
MAPK3 (122895342): mitogen-activated protein kinase 3 [K04371; EC 2.7.11.24]
MAPK1 (122903200): mitogen-activated protein kinase 1 [K04371; EC 2.7.11.24]
ATF4 (122891883): cyclic AMP-dependent transcription factor ATF-4 [K04374]
FOS (122893478): proto-oncogene c-Fos [K04379]
FAS (122900656): tumor necrosis factor receptor superfamily member 6 [K04390]
CASP7 (122901125): caspase-7 isoform X1 [K04397; EC 3.4.22.60]
CASP8 (122902190): caspase-8 isoform X1 [K04398; EC 3.4.22.61]
CASP10 (122902189): caspase-10 [K04400; EC 3.4.22.63]
TAB1 (122891933): TGF-beta-activated kinase 1 and MAP3K7-binding protein 1 isoform X1 [K04403]
TAB2 (122905565): TGF-beta-activated kinase 1 and MAP3K7-binding protein 2 [K04404]
MAP3K8 (122891627): mitogen-activated protein kinase kinase kinase 8 [K04415; EC 2.7.11.25]
MAP3K5 (122906270): mitogen-activated protein kinase kinase kinase 5 isoform X1 [K04426; EC 2.7.11.25]
MAP3K7 (122904521): mitogen-activated protein kinase kinase kinase 7 isoform X1 [K04427; EC 2.7.11.25]
MAP2K4 (122906771): dual specificity mitogen-activated protein kinase kinase 4 isoform X1 [K04430; EC 2.7.12.2]
MAP2K7 (122909795): dual specificity mitogen-activated protein kinase kinase 7 isoform X1 [K04431; EC 2.7.12.2]
MAP2K3 (122906843): dual specificity mitogen-activated protein kinase kinase 3 [K04432; EC 2.7.12.2]
MAP2K6 (122906041): dual specificity mitogen-activated protein kinase kinase 6 isoform X1 [K04433; EC 2.7.12.2]
MAPK10 (122889452): mitogen-activated protein kinase 10 isoform X1 [K04440; EC 2.7.11.24]
MAPK8 (122900866): mitogen-activated protein kinase 8 isoform X1 [K04440; EC 2.7.11.24]
MAPK9 (122915651): mitogen-activated protein kinase 9 isoform X1 [K04440; EC 2.7.11.24]
MAPK12 (122891909): mitogen-activated protein kinase 12 isoform X1 [K04441; EC 2.7.11.24]
MAPK11 (122891975): mitogen-activated protein kinase 11 [K04441; EC 2.7.11.24]
MAPK13 (122910068): mitogen-activated protein kinase 13 isoform X1 [K04441; EC 2.7.11.24]
MAPK14 (122910086): mitogen-activated protein kinase 14 isoform X1 [K04441; EC 2.7.11.24]
RPS6KA5 (122892980): ribosomal protein S6 kinase alpha-5 isoform X1 [K04445; EC 2.7.11.1]
JUN (122900023): transcription factor AP-1 [K04448]
ATF2 (122902614): cyclic AMP-dependent transcription factor ATF-2 isoform X1 [K04450]
AKT1 (122894172): RAC-alpha serine/threonine-protein kinase [K04456; EC 2.7.11.1]
AKT2 (122912036): RAC-beta serine/threonine-protein kinase isoform X1 [K04456; EC 2.7.11.1]
AKT3 (122918524): RAC-gamma serine/threonine-protein kinase isoform X1 [K04456; EC 2.7.11.1]
MAP3K14 (122906116): mitogen-activated protein kinase kinase kinase 14 [K04466; EC 2.7.11.25]
CHUK (122901015): inhibitor of nuclear factor kappa-B kinase subunit alpha isoform X1 [K04467; EC 2.7.11.10]
IL1B (122915760): interleukin-1 beta [K04519]
SOCS3 (122905934): suppressor of cytokine signaling 3 [K04696]
CFLAR (122902187): CASP8 and FADD-like apoptosis regulator isoform X1 [K04724]
XIAP (122896474): E3 ubiquitin-protein ligase XIAP [K04725; EC 2.3.2.27]
NFKBIA (122893621): NF-kappa-B inhibitor alpha [K04734]
RELA (122913121): transcription factor p65 [K04735]
TNFRSF1B (122899468): tumor necrosis factor receptor superfamily member 1B isoform X1 [K05141]
IL18R1 (122916399): interleukin-18 receptor 1 [K05173]
IL6 (122904064): interleukin-6 [K05405]
IFNB1 (122916938): interferon beta [K05415]
LIF (122903269): leukemia inhibitory factor [K05419]
CSF2 (122901675): granulocyte-macrophage colony-stimulating factor [K05427]
IL15 (122919151): interleukin 15 [K05433]
VEGFC (122890020): vascular endothelial growth factor C [K05449]
VEGFD (122897329): vascular endothelial growth factor D isoform X1 [K05449]
CSF1 (122900302): macrophage colony-stimulating factor 1 isoform X1 [K05453]
LTA (122899956): lymphotoxin-alpha [K05468]
122919245: C-X-C motif chemokine 1/2/3 [K05505]
122919267: C-X-C motif chemokine 1/2/3 [K05505]
122919268: C-X-C motif chemokine 1/2/3 [K05505]
CXCL6 (122889252): C-X-C motif chemokine 5/6 [K05506]
CX3CL1 (122911416): fractalkine [K05508]
ITCH (122916145): E3 ubiquitin-protein ligase Itchy homolog isoform X1 [K05632; EC 2.3.2.26]
CREB1 (122902244): cyclic AMP-responsive element-binding protein 1 isoform X1 [K05870]
JAG1 (122916264): jagged-1 [K06052]
ADAM17 (122915325): disintegrin and metalloproteinase domain-containing protein 17 isoform X1 [K06059; EC 3.4.24.86]
ICAM1 (122909740): intercellular adhesion molecule 1 [K06490]
SELE (122918116): E-selectin [K06494]
VCAM1 (122900246): vascular cell adhesion protein 1 isoform X1 [K06527]
IKBKB (122889856): inhibitor of nuclear factor kappa-B kinase subunit beta isoform X1 [K07209; EC 2.7.11.10]
IKBKG (122897563): NF-kappa-B essential modulator isoform X1 [K07210]
MMP14 (122893172): matrix metalloproteinase-14 [K07763; EC 3.4.24.80]
CYLD (122911458): ubiquitin carboxyl-terminal hydrolase CYLD isoform X1 [K08601; EC 3.4.19.12]
RIPK3 (122893085): LOW QUALITY PROTEIN: receptor-interacting serine/threonine-protein kinase 3 [K08847; EC 2.7.11.1]
JUNB (122909684): transcription factor jun-B [K09028]
CREB5 (122904940): cyclic AMP-responsive element-binding protein 5 isoform X1 [K09047]
CREB3L2 (122905111): cyclic AMP-responsive element-binding protein 3-like protein 2 isoform X1 [K09048]
CREB3L3 (122910819): cyclic AMP-responsive element-binding protein 3-like protein 3 isoform X1 [K09048]
CREB3L1 (122912878): cyclic AMP-responsive element-binding protein 3-like protein 1 [K09048]
CREB3 (122917481): cyclic AMP-responsive element-binding protein 3 isoform X1 [K09048]
CREB3L4 (122918221): cyclic AMP-responsive element-binding protein 3-like protein 4 isoform X1 [K09048]
ATF6B (122911345): cyclic AMP-dependent transcription factor ATF-6 beta [K09049]
BCL3 (122911964): B-cell lymphoma 3 protein [K09258]
IRF1 (122891932): interferon regulatory factor 1 [K09444]
BAG4 (122889882): BAG family molecular chaperone regulator 4 isoform X1 [K09558]
TRAF5 (122918546): TNF receptor-associated factor 5 isoform X1 [K09849]
CEBPB (122915979): CCAAT/enhancer-binding protein beta [K10048]
NOD2 (122911461): nucleotide-binding oligomerization domain-containing protein 2 isoform X1 [K10165]
TNFAIP3 (122906225): tumor necrosis factor alpha-induced protein 3 isoform X1 [K11859; EC 3.4.19.12]
PTGS2 (122918633): prostaglandin G/H synthase 2 [K11987; EC 1.14.99.1]
CCL5 (122907678): C-C motif chemokine 5 [K12499]
CXCL10 (122889150): C-X-C motif chemokine 10 [K12671]
TAB3 (122897683): TGF-beta-activated kinase 1 and MAP3K7-binding protein 3 [K12793]
122907669: C-C motif chemokine 2 [K14624]
CCL20 (122901761): C-C motif chemokine 20 [K14625]
PGAM5 (122903112): serine/threonine-protein phosphatase PGAM5, mitochondrial isoform X1 [K15637; EC 3.1.3.16]
BIRC2 (122912257): baculoviral IAP repeat-containing protein 2 isoform X1 [K16060]
122912258: baculoviral IAP repeat-containing protein 2/3 [K16060]
EDN1 (122912805): endothelin-1 [K16366]
RPS6KA4 (122913067): ribosomal protein S6 kinase alpha-4 [K16510; EC 2.7.11.1]
DNM1L (122891097): dynamin-1-like protein isoform X1 [K17065; EC 3.6.5.5]
DAB2IP (122917293): disabled homolog 2-interacting protein [K19901]
FRMD8 (122913110): FERM domain-containing protein 8 [K23972]
